N(7)-methylguanine-tRNA biosynthesis in Oceanibaculum pacificum

Class: tRNA modification. Proteins placed by automatic annotation (unreviewed entries).

Member: tRNA (guanine(46)-N(7))-methyltransferase (EC 2.1.1.33). Genes: trmB (AUP43_12330, A0A154VSJ7)
  guanosine(46) in tRNA + S-adenosyl-L-methionine = N(7)-methylguanosine(46) in tRNA + S-adenosyl-L-homocysteine [RHEA:42708]
